5-phospho-alpha-D-ribose 1-diphosphate biosynthesis in Geodermatophilus aquaeductus

Class: Metabolic intermediate biosynthesis. Proteins placed by automatic annotation (unreviewed entries).

Sub-pathway: 5-phospho-alpha-D-ribose 1-diphosphate from D-ribose 5-phosphate (route I)
Step 1 of 1: ribose-phosphate diphosphokinase (EC 2.7.6.1). Genes: prs (SAMN06273567_102546, A0A521CQL4)
  D-ribose 5-phosphate + ATP = 5-phospho-alpha-D-ribose 1-diphosphate + AMP + H(+) [RHEA:15609]
